One subsystem of AGORA2 Mycoplasma hyopneumoniae 168, a genome-scale metabolic model of Mycoplasma hyopneumoniae 168, version 2.01: 4 reactions and 7 genes.
Reactions are grouped by the subsystem they have in other AGORA2 strains.

reaction | equation | compartment | EC | gene rule | PMID
CTP Synthase (Glutamine) | ATP + L-glutamine + Water + UTP → ADP + CTP + L-glutamate + 2 proton + hydrogenphosphate | cytoplasm | 6.3.4.2 | 907287.3.321_19.peg | -
uridine kinase (UTP:Uridine) | Uridine + UTP → proton + UDP + UMP | cytoplasm | 2.7.1.48 | - | -
uridine kinase (dTTP:Uridine) | dTTP + Uridine → dTDP + proton + UMP | cytoplasm | 2.7.1.48 | - | -
yUMP synthetase | alpha-D-Ribose 5-phosphate + uracil ⇌ Water + Pseudouridine 5-phosphate | cytoplasm | 4.2.1.70 | (unknown gene and MHP168_RS01585) or (unknown gene and MHP168_RS00070 and unknown gene and (MHP168_RS00730 or WP_014579621.1) and (MHP168_RS02475 or WP_014579883.1) and unknown gene) | -

Subsystem: Pyrimidine synthesis